# Nuggc
Organism: Rattus norvegicus (translated from human by orthology)
Identifier: F1M575

Regulation collected from pathway and interaction resources:
Foxp3 regulates transcription of Nuggc [HTRIdb; PMID 20554955]